9 > 1 > 1 > 1
Solanum tuberosum, MapMan bin assignment (Mercator4 v7, UniTato)

Identifier: 9.1.1.1
Parent bin: Redox homeostasis > reactive oxygen scavenging > superoxide dismutase activities

Genes assigned to this bin (4):
Soltu.DM.03G013800, Soltu.DM.02G001300, Soltu.DM.06G012170, Soltu.DM.06G012180
